MapMan bin: Protein translocation > nucleus > nucleocytoplasmic transport > cargo receptor activities
Species: Chara braunii
Database: MapMan bin assignment (PLAZA 5.0)
Identifier: 23.5.1.2
Parent bin: Protein translocation > nucleus > nucleocytoplasmic transport
Child terms with annotated genes: Protein translocation > nucleus > nucleocytoplasmic transport > cargo receptor activities > import karyopherin (IMPA) (2); Protein translocation > nucleus > nucleocytoplasmic transport > cargo receptor activities > export karyopherin (XPO2) (1); Protein translocation > nucleus > nucleocytoplasmic transport > cargo receptor activities > export karyopherin (XPO3/XPOT) (1); Protein translocation > nucleus > nucleocytoplasmic transport > cargo receptor activities > transport karyopherin (XPO4) (1); Protein translocation > nucleus > nucleocytoplasmic transport > cargo receptor activities > export karyopherin (XPO7) (1); Protein translocation > nucleus > nucleocytoplasmic transport > cargo receptor activities > transport karyopherin (TNPO3) (2); Protein translocation > nucleus > nucleocytoplasmic transport > cargo receptor activities > import karyopherin (IMB1) (1); Protein translocation > nucleus > nucleocytoplasmic transport > cargo receptor activities > import karyopherin (IMB2) (1); Protein translocation > nucleus > nucleocytoplasmic transport > cargo receptor activities > import karyopherin (IMB3) (1); Protein translocation > nucleus > nucleocytoplasmic transport > cargo receptor activities > import karyopherin (IMB4) (1); Protein translocation > nucleus > nucleocytoplasmic transport > cargo receptor activities > import karyopherin (IMB5) (2); Protein translocation > nucleus > nucleocytoplasmic transport > cargo receptor activities > import karyopherin (KA120) (1); Protein translocation > nucleus > nucleocytoplasmic transport > cargo receptor activities > import karyopherin (SAD2/EMA1) (1); Protein translocation > nucleus > nucleocytoplasmic transport > cargo receptor activities > export karyopherin (XPO1) (1)

Protein translocation > nucleus > nucleocytoplasmic transport > cargo receptor activities > import karyopherin (IMPA) (2):
CBR_g52325, CBR_g38022

Protein translocation > nucleus > nucleocytoplasmic transport > cargo receptor activities > export karyopherin (XPO2) (1):
CBR_g50023

Protein translocation > nucleus > nucleocytoplasmic transport > cargo receptor activities > export karyopherin (XPO3/XPOT) (1):
CBR_g44922

Protein translocation > nucleus > nucleocytoplasmic transport > cargo receptor activities > transport karyopherin (XPO4) (1):
CBR_g8586

Protein translocation > nucleus > nucleocytoplasmic transport > cargo receptor activities > export karyopherin (XPO7) (1):
CBR_g30950

Protein translocation > nucleus > nucleocytoplasmic transport > cargo receptor activities > transport karyopherin (TNPO3) (2):
CBR_g24406, CBR_g30317

Protein translocation > nucleus > nucleocytoplasmic transport > cargo receptor activities > import karyopherin (IMB1) (1):
CBR_g21240

Protein translocation > nucleus > nucleocytoplasmic transport > cargo receptor activities > import karyopherin (IMB2) (1):
CBR_g22065

Protein translocation > nucleus > nucleocytoplasmic transport > cargo receptor activities > import karyopherin (IMB3) (1):
CBR_g74670

Protein translocation > nucleus > nucleocytoplasmic transport > cargo receptor activities > import karyopherin (IMB4) (1):
CBR_g3136

Protein translocation > nucleus > nucleocytoplasmic transport > cargo receptor activities > import karyopherin (IMB5) (2):
CBR_g22326, CBR_g23906

Protein translocation > nucleus > nucleocytoplasmic transport > cargo receptor activities > import karyopherin (KA120) (1):
CBR_g44564

Protein translocation > nucleus > nucleocytoplasmic transport > cargo receptor activities > import karyopherin (SAD2/EMA1) (1):
CBR_g40497

Protein translocation > nucleus > nucleocytoplasmic transport > cargo receptor activities > export karyopherin (XPO1) (1):
CBR_g23104
